Organism: Utricularia gibba
Source: MapMan bin assignment (PLAZA 5.0)

Genes assigned to this bin (4):
unitig_749.g14306, unitig_747.g21494, unitig_0.g2866, unitig_82.g27004

MapMan bin: Protein homeostasis > proteolysis > metallopeptidase activities > aminopeptidase activities > M20-class IAA-amino acid hydrolase
Identifier: 19.4.5.6.6
Parent bin: Protein homeostasis > proteolysis > metallopeptidase activities > aminopeptidase activities
